Transport reactions in Heterocephalus glaber (part 4 of 19)
Subsystem of 10181 (GEMsforTrophicLevels), a genome-scale metabolic model of Heterocephalus glaber. It holds 4082 reactions and 628 genes.

- ATP [cytosol] + H2O [cytosol] + Isochenodeoxycholic acid; 3beta,7alpha,12alpha-Trihydroxy-5beta-cholanic acid [cytosol] => ADP [cytosol] + H+ [cytosol] + Pi [cytosol] + Isochenodeoxycholic acid; 3beta,7alpha,12alpha-Trihydroxy-5beta-cholanic acid [extracellular]. Isocholic acid ABC bile acid transporter, encoded by Abcb11 or Abcc3 or Abcc4 or Abcc2. PMID 25210150, 26579438, 23506869.
- 2 Na+ [extracellular] + Isochenodeoxycholic acid; 3beta,7alpha,12alpha-Trihydroxy-5beta-cholanic acid [extracellular] => 2 Na+ [cytosol] + Isochenodeoxycholic acid; 3beta,7alpha,12alpha-Trihydroxy-5beta-cholanic acid [cytosol]. Isocholic acid transport via sodium cotransport, encoded by Slc10a2 or Slc10a1. PMID 25210150, 26579438.
- HCO3- [cytosol] + Lithocholic acid 3-sulfate [extracellular] <=> HCO3- [extracellular] + Lithocholic acid 3-sulfate [cytosol]. Lithocholic acid 3-sulfate transport via bicarbonate countertransport, encoded by LOC101703116. PMID 19131563.
- ATP [cytosol] + H2O [cytosol] + Lithocholic acid 3-sulfate [cytosol] => ADP [cytosol] + H+ [cytosol] + Pi [cytosol] + Lithocholic acid 3-sulfate [extracellular]. Lithocholic acid 3-sulfate ABC bile acid transporter, encoded by Abcc3 or Abcc4 or Abcc2. PMID 19131563, 25210150.
- HCO3- [cytosol] + Taurocholic acid 3-sulfate [extracellular] <=> HCO3- [extracellular] + Taurocholic acid 3-sulfate [cytosol]. Taurocholic acid 3-sulfate transport via bicarbonate countertransport, encoded by LOC101703116. PMID 19131563.
- HCO3- [cytosol] + Taurochenodeoxycholic acid 3-sulfate [extracellular] <=> HCO3- [extracellular] + Taurochenodeoxycholic acid 3-sulfate [cytosol]. Taurochenodeoxycholic acid 3-sulfate transport via bicarbonate countertransport, encoded by LOC101703116. PMID 19131563.
- HCO3- [cytosol] + Taurodeoxycholic acid 3-sulfate [extracellular] <=> HCO3- [extracellular] + Taurodeoxycholic acid 3-sulfate [cytosol]. Taurodeoxycholic acid 3-sulfate transport via bicarbonate countertransport, encoded by LOC101703116. PMID 19131563.
- HCO3- [cytosol] + Taurohyocholic acid; N-(3alpha,6alpha,7alpha-Trihydroxy-5beta-cholan-24-oyl)taurine [extracellular] <=> HCO3- [extracellular] + Taurohyocholic acid; N-(3alpha,6alpha,7alpha-Trihydroxy-5beta-cholan-24-oyl)taurine [cytosol]. taurohyocholic acid transport via bicarbonate countertransport, encoded by LOC101703116 or Slc51a. PMID 25210150, 26579438.
- HCO3- [cytosol] + Tauroursodeoxycholic acid 3-sulfate [extracellular] <=> HCO3- [extracellular] + Tauroursodeoxycholic acid 3-sulfate [cytosol]. Tauroursodeoxycholic acid 3-sulfate transport via bicarbonate countertransport, encoded by LOC101703116. PMID 19131563.
- HCO3- [cytosol] + Ursocholic acid; 3alpha,7beta,12alpha-Trihydroxy-5beta-cholan-24-oic acid; 3alpha,7beta,12alpha-Trihydroxy-5beta-cholanic acid; 7beta-Hydroxyisocholic acid; 7-Epicholic acid [extracellular] <=> HCO3- [extracellular] + Ursocholic acid; 3alpha,7beta,12alpha-Trihydroxy-5beta-cholan-24-oic acid; 3alpha,7beta,12alpha-Trihydroxy-5beta-cholanic acid; 7beta-Hydroxyisocholic acid; 7-Epicholic acid [cytosol]. Ursocholic acid transport via bicarbonate countertransport, encoded by LOC101703116 or Slc51a. PMID 25210150, 26579438.
- HCO3- [cytosol] + Ursodeoxycholic acid 3-sulfate [extracellular] <=> HCO3- [extracellular] + Ursodeoxycholic acid 3-sulfate [cytosol]. Ursodeoxycholic acid 3-sulfate transport via bicarbonate countertransport, encoded by LOC101703116. PMID 19131563.
- HCO3- [cytosol] + ursodeoxycholate [extracellular] <=> HCO3- [extracellular] + ursodeoxycholate [cytosol]. Ursodeoxycholic acid transport via bicarbonate countertransport, encoded by LOC101703116 or Slc51a. PMID 25210150, 26579438.
- ATP [cytosol] + H2O [cytosol] + ursodeoxycholate [cytosol] => ADP [cytosol] + H+ [cytosol] + Pi [cytosol] + ursodeoxycholate [extracellular]. Transport of Bile Acid, Ursodeoxycholate, Active Transport, encoded by Abcb11 or Abcc3 or Abcc4 or Abcc2. PMID 19498215.
- 2 Na+ [extracellular] + ursodeoxycholate [extracellular] => 2 Na+ [cytosol] + ursodeoxycholate [cytosol]. Ursodeoxycholic acid transport via sodium cotransport, encoded by Slc10a2 or Slc10a1. PMID 25210150, 26579438.
- ATP [cytosol] + H2O [cytosol] + Ursodeoxycholic acid 3-sulfate [cytosol] => ADP [cytosol] + H+ [cytosol] + Pi [cytosol] + Ursodeoxycholic acid 3-sulfate [extracellular]. Ursodeoxycholic acid 3-sulfate ABC bile acid transporter, encoded by Abcc3 or Abcc4 or Abcc2. PMID 19131563, 25210150.
- ATP [cytosol] + H2O [cytosol] + Ursocholic acid; 3alpha,7beta,12alpha-Trihydroxy-5beta-cholan-24-oic acid; 3alpha,7beta,12alpha-Trihydroxy-5beta-cholanic acid; 7beta-Hydroxyisocholic acid; 7-Epicholic acid [cytosol] => ADP [cytosol] + H+ [cytosol] + Pi [cytosol] + Ursocholic acid; 3alpha,7beta,12alpha-Trihydroxy-5beta-cholan-24-oic acid; 3alpha,7beta,12alpha-Trihydroxy-5beta-cholanic acid; 7beta-Hydroxyisocholic acid; 7-Epicholic acid [extracellular]. Ursocholic acid ABC bile acid transporter, encoded by Abcb11 or Abcc3 or Abcc4 or Abcc2. PMID 25210150, 26579438, 23506869.
- 2 Na+ [extracellular] + Ursocholic acid; 3alpha,7beta,12alpha-Trihydroxy-5beta-cholan-24-oic acid; 3alpha,7beta,12alpha-Trihydroxy-5beta-cholanic acid; 7beta-Hydroxyisocholic acid; 7-Epicholic acid [extracellular] => 2 Na+ [cytosol] + Ursocholic acid; 3alpha,7beta,12alpha-Trihydroxy-5beta-cholan-24-oic acid; 3alpha,7beta,12alpha-Trihydroxy-5beta-cholanic acid; 7beta-Hydroxyisocholic acid; 7-Epicholic acid [cytosol]. Ursocholic acid transport via sodium cotransport, encoded by Slc10a2 or Slc10a1. PMID 25210150, 26579438.
- ATP [cytosol] + H2O [cytosol] + Tauroursodeoxycholic acid 3-sulfate [cytosol] => ADP [cytosol] + H+ [cytosol] + Pi [cytosol] + Tauroursodeoxycholic acid 3-sulfate [extracellular]. Tauroursodeoxycholic acid 3-sulfate ABC bile acid transporter, encoded by Abcc3 or Abcc4 or Abcc2. PMID 19131563, 25210150.
- ATP [cytosol] + H2O [cytosol] + Taurohyocholic acid; N-(3alpha,6alpha,7alpha-Trihydroxy-5beta-cholan-24-oyl)taurine [cytosol] => ADP [cytosol] + H+ [cytosol] + Pi [cytosol] + Taurohyocholic acid; N-(3alpha,6alpha,7alpha-Trihydroxy-5beta-cholan-24-oyl)taurine [extracellular]. taurohyocholic acid ABC bile acid transporter, encoded by Abcb11 or Abcc3 or Abcc2. PMID 25210150, 26579438.
- 2 Na+ [extracellular] + Taurohyocholic acid; N-(3alpha,6alpha,7alpha-Trihydroxy-5beta-cholan-24-oyl)taurine [extracellular] => 2 Na+ [cytosol] + Taurohyocholic acid; N-(3alpha,6alpha,7alpha-Trihydroxy-5beta-cholan-24-oyl)taurine [cytosol]. taurohyocholic acid transport via sodium cotransport, encoded by Slc10a2 or Slc10a1. PMID 25210150, 26579438.
- ATP [cytosol] + H2O [cytosol] + Taurodeoxycholic acid 3-sulfate [cytosol] => ADP [cytosol] + H+ [cytosol] + Pi [cytosol] + Taurodeoxycholic acid 3-sulfate [extracellular]. Taurodeoxycholic acid 3-sulfate ABC bile acid transporter, encoded by Abcc3 or Abcc4 or Abcc2. PMID 19131563, 25210150.
- ATP [cytosol] + H2O [cytosol] + Taurochenodeoxycholic acid 3-sulfate [cytosol] => ADP [cytosol] + H+ [cytosol] + Pi [cytosol] + Taurochenodeoxycholic acid 3-sulfate [extracellular]. Taurochenodeoxycholic acid 3-sulfate ABC bile acid transporter, encoded by Abcc3 or Abcc4 or Abcc2. PMID 19131563, 25210150.
- ATP [cytosol] + H2O [cytosol] + Taurocholic acid 3-sulfate [cytosol] => ADP [cytosol] + H+ [cytosol] + Pi [cytosol] + Taurocholic acid 3-sulfate [extracellular]. Taurocholic acid 3-sulfate ABC bile acid transporter, encoded by Abcc3 or Abcc4 or Abcc2. PMID 19131563, 25210150.
- ATP [cytosol] + H2O [cytosol] + sulfochenodeoxycholate [cytosol] => ADP [cytosol] + H+ [cytosol] + Pi [cytosol] + sulfochenodeoxycholate [extracellular]. Transport of Bile Acid, Sulfochenodeoxycholate, Active Transport, encoded by Abcc3 or Abcc4 or Abcc2. PMID 19498215.
- 2 Na+ [extracellular] + sulfochenodeoxycholate [extracellular] => 2 Na+ [cytosol] + sulfochenodeoxycholate [cytosol]. HMR_5439, encoded by Slc10a2 or Slc10a1. PMID 11076396, 11819755, 17404808, 6384004.
- triiodothyronine [cytosol] <=> triiodothyronine [extracellular]. HMR_6056, encoded by Slc16a2. PMID 12883891, 12856180, 11023036, 1554704, 18021224, 4553030, 793184, 8725559, 8781017, 12739169.
- triiodothyronine [cytosol] <=> triiodothyronine [endoplasmic reticulum]. HMR_6797, no gene assigned.
- HCO3- [cytosol] + prostaglandin E2 [extracellular] => HCO3- [extracellular] + prostaglandin E2 [cytosol]. HMR_6101, encoded by Slco3a1 or Slco4a1 or Slco1a2 or Slco2a1.
- ATP [cytosol] + H2O [cytosol] + prostaglandin E2 [cytosol] => ADP [cytosol] + H+ [cytosol] + Pi [cytosol] + prostaglandin E2 [extracellular]. HMR_8935, encoded by Abcc4.
- prostaglandin E2 [extracellular] => prostaglandin E2 [cytosol]. HMR_6246, encoded by Slco3a1 or Slco2a1 or Slc22a3 or Slc22a2 or Slc22a1. PMID 12883891, 12856180, 11023036, 1554704, 18021224, 4553030, 793184, 8725559, 8781017, 12739169.
- prostaglandin E2 [endoplasmic reticulum] <=> prostaglandin E2 [cytosol]. Transport of Prostaglandin E2, Endoplasmatic Reticulum (EC 6.2.1.2), no gene assigned.
- prostaglandin E2 [mitochondria] <=> prostaglandin E2 [cytosol]. Transport of Prostaglandin E2, Mitochondrial, no gene assigned.
- estrone 3-sulfate [extracellular] + HCO3- [cytosol] => estrone 3-sulfate [cytosol] + HCO3- [extracellular]. HMR_6129, encoded by Slco3a1 or Slco1c1 or LOC101703116 or Slco4a1 or Slco1a2 or ENSHGLG00000015264.
- chloride [extracellular] + HCO3- [cytosol] => chloride [cytosol] + HCO3- [extracellular]. HMR_6525, encoded by Slc4a2 or ENSHGLG00000009289 or Slc26a3 or Celsr3 or Slc4a9 or Slc4a3 or Slc26a4 or Slc4a1.
- 2 chloride [extracellular] + HCO3- [cytosol] => 2 chloride [cytosol] + HCO3- [extracellular]. HMR_6532, encoded by Slc26a6 or Slc4a8 or Slc4a10.
- chloride [extracellular] + 2 HCO3- [cytosol] => chloride [cytosol] + 2 HCO3- [extracellular]. HMR_6534, encoded by Slc26a2 or ENSHGLG00000011325 or Slc26a9 or Slc26a8.
- estradiol-17beta 3-glucuronide [extracellular] + HCO3- [cytosol] => estradiol-17beta 3-glucuronide [cytosol] + HCO3- [extracellular]. HMR_7651, encoded by Slco1c1 or LOC101703116 or Slco4a1 or Slco1a2.
- ATP [cytosol] + estradiol-17beta 3-glucuronide [cytosol] + H2O [cytosol] => ADP [cytosol] + estradiol-17beta 3-glucuronide [extracellular] + H+ [cytosol] + Pi [cytosol]. HMR_7650, encoded by Abcc4.
- ATP [cytosol] + estradiol-17beta 3-glucuronide [extracellular] + H2O [cytosol] => ADP [cytosol] + estradiol-17beta 3-glucuronide [cytosol] + H+ [cytosol] + Pi [cytosol]. 17Beta-Estradiol 3-Glucosiduronic Acid Transport by ABCa8, encoded by Abca8.
- estradiol-17beta 3-glucuronide [cytosol] <=> estradiol-17beta 3-glucuronide [endoplasmic reticulum]. HMR_7649, encoded by Slco1c1 or LOC101703116 or Slco4a1 or Slco1a2.
- 2 HCO3- [cytosol] + Na+ [cytosol] => 2 HCO3- [extracellular] + Na+ [extracellular]. HMR_8076, encoded by Slc4a4 or Slc4a7 or ENSHGLG00000005353 or Slc4a9.
- 3 HCO3- [cytosol] + Na+ [cytosol] => 3 HCO3- [extracellular] + Na+ [extracellular]. HMR_8077, encoded by Slc4a4 or Slc4a7 or ENSHGLG00000005353 or Slc4a9.
- HCO3- [cytosol] + leukotriene C4 [extracellular] => HCO3- [extracellular] + leukotriene C4 [cytosol]. HMR_8551, encoded by LOC101703116.
- leukotriene C4 [cytosol] => leukotriene C4 [extracellular]. HMR_1082, encoded by Abcc1. PMID 2753893, 10064732.
- ATP [cytosol] + H2O [cytosol] + leukotriene C4 [extracellular] => ADP [cytosol] + H+ [cytosol] + leukotriene C4 [cytosol] + Pi [cytosol]. Leukotriene Transport by ABCa8, encoded by Abca8.
- bilirubin [extracellular] + HCO3- [cytosol] => bilirubin [cytosol] + HCO3- [extracellular]. HMR_8635, encoded by LOC101703116.
- dehydroepiandrosterone sulfate [extracellular] + HCO3- [cytosol] => dehydroepiandrosterone sulfate [cytosol] + HCO3- [extracellular]. HMR_8847, encoded by LOC101703116 or Slco1a2 or ENSHGLG00000015264.
- glycocholate [extracellular] + HCO3- [cytosol] => glycocholate [cytosol] + HCO3- [extracellular]. HMR_8879, encoded by LOC101703116 or Slco1a2.
- glycocholate [cytosol] + lepidimoide [cytosol] <=> glycocholate [extracellular] + lepidimoide [extracellular]. HMR_1852, encoded by Slc10a1. PMID 15975683.
- glycocholate [extracellular] <=> glycocholate [cytosol]. Bile Acid Intracellular Transport (EC 2.4.1.88), no gene assigned.
- glycocholate [peroxisome] <=> glycocholate [cytosol]. Bile Acid Intracellular Transport, no gene assigned.
- glycochenodeoxycholate [cytosol] + lepidimoide [cytosol] <=> glycochenodeoxycholate [extracellular] + lepidimoide [extracellular]. HMR_1859, no gene assigned.
- glycochenodeoxycholate [extracellular] <=> glycochenodeoxycholate [cytosol]. Bile Acid Intracellular Transport (EC 1.14.19.1), no gene assigned.
- glycochenodeoxycholate [peroxisome] <=> glycochenodeoxycholate [cytosol]. Bile Acid Intracellular Transport (EC 1.14.19.1), no gene assigned.
- HCO3- [cytosol] + prostaglandin D2 [extracellular] => HCO3- [extracellular] + prostaglandin D2 [cytosol]. HMR_8932, encoded by Slco2a1.
- prostaglandin D2 [cytosol] <=> prostaglandin D2 [endoplasmic reticulum]. HMR 1331, no gene assigned.
- HCO3- [cytosol] + prostaglandin E1 [extracellular] => HCO3- [extracellular] + prostaglandin E1 [cytosol]. HMR_8933, encoded by Slco2a1.
- ATP [cytosol] + H2O [cytosol] + prostaglandin E1 [cytosol] => ADP [cytosol] + H+ [cytosol] + Pi [cytosol] + prostaglandin E1 [extracellular]. HMR_8934, encoded by Abcc4.
- prostaglandin E1 [extracellular] => prostaglandin E1 [cytosol]. HMR_6268, encoded by Slco3a1 or Slco2a1. PMID 12883891, 12856180, 11023036, 1554704, 18021224, 4553030, 793184, 8725559, 8781017, 12739169.
- HCO3- [cytosol] + prostaglandin H2 [extracellular] => HCO3- [extracellular] + prostaglandin H2 [cytosol]. HMR_8936, encoded by Slco2a1.
- prostaglandin H2 [cytosol] <=> prostaglandin H2 [endoplasmic reticulum]. HMR 1311, no gene assigned.
- HCO3- [cytosol] + prostaglandin I2 [extracellular] => HCO3- [extracellular] + prostaglandin I2 [cytosol]. HMR_8937, no gene assigned.
- prostaglandin I2 [cytosol] <=> prostaglandin I2 [endoplasmic reticulum]. HMR_1309, no gene assigned.
- prostaglandin I2 <=> 15-Keto-Prostaglandin F2A in the cytosol. Formation of Prostaglandin I2, no gene assigned. PMID 21962087.
- L-lactate [extracellular] + 15-Keto-Prostaglandin F2A [cytosol] <=> L-lactate [cytosol] + 15-Keto-Prostaglandin F2A [extracellular]. Transport of 15-Keto-Prostaglandin F2A, Lactate Antiport (EC 3.1.1.4), no gene assigned. PMID 11997326.
- L-lactate [cytosol] + pyruvate [extracellular] <=> L-lactate [extracellular] + pyruvate [cytosol]. HMR_6018, encoded by Slc16a6 or Slc16a3 or Slc16a4 or Slc16a5 or Slc16a7 or LOC101709038 or Slc16a8. PMID 12739169.
- H+ [extracellular] + L-lactate [extracellular] => H+ [cytosol] + L-lactate [cytosol]. HMR_5998, encoded by Slc16a6 or Slc16a3 or Slc16a4 or Slc16a5 or Slc16a7 or LOC101709038 or Slc16a8. PMID 12739169, 18305372.
- acetate [extracellular] + L-lactate [cytosol] <=> acetate [cytosol] + L-lactate [extracellular]. HMR_6033, encoded by Slc16a6 or Slc16a3 or Slc16a4 or Slc16a5 or Slc16a7 or LOC101709038 or Slc16a8. PMID 12739169.
- acetate [cytosol] + pyruvate [extracellular] <=> acetate [extracellular] + pyruvate [cytosol]. HMR_6015, encoded by Slc16a6 or Slc16a3 or Slc16a4 or Slc16a5 or Slc16a7 or LOC101709038 or Slc16a8. PMID 12739169.
- acetate [extracellular] + H+ [extracellular] => acetate [cytosol] + H+ [cytosol]. HMR_4935, encoded by Slc16a6 or Slc16a3 or Slc16a4 or Slc16a5 or Slc16a7 or LOC101709038 or Slc16a8. PMID 12107270, 12739169, 12829793, 17173541, 17245649, 18305372, 18375207, 8476015, 8557697, 9651205, 9786900.
- acetate [cytosol] + formate [extracellular] <=> acetate [extracellular] + formate [cytosol]. HMR_6031, encoded by Slc16a6 or Slc16a3 or Slc16a4 or Slc16a5 or Slc16a7 or LOC101709038 or Slc16a8. PMID 12739169.
- acetate [cytosol] + propanoate [extracellular] <=> acetate [extracellular] + propanoate [cytosol]. HMR_6032, encoded by Slc16a6 or Slc16a3 or Slc16a4 or Slc16a5 or Slc16a7 or LOC101709038 or Slc16a8. PMID 12739169.
- acetate [cytosol] + butyrate [extracellular] <=> acetate [extracellular] + butyrate [cytosol]. HMR_6034, encoded by Slc16a6 or Slc16a3 or Slc16a4 or Slc16a5 or Slc16a7 or LOC101709038 or Slc16a8. PMID 12739169.
- acetate [cytosol] + retinoate [extracellular] <=> acetate [extracellular] + retinoate [cytosol]. HMR_6035, encoded by Slc16a6 or Slc16a3 or Slc16a4 or Slc16a5 or Slc16a7 or LOC101709038 or Slc16a8. PMID 12739169.
- pyruvate [cytosol] + retinoate [extracellular] <=> pyruvate [extracellular] + retinoate [cytosol]. HMR_6020, encoded by Slc16a6 or Slc16a3 or Slc16a4 or Slc16a5 or Slc16a7 or LOC101709038 or Slc16a8. PMID 12739169.
- H+ [extracellular] + pyruvate [extracellular] => H+ [cytosol] + pyruvate [cytosol]. HMR_4928, encoded by Slc16a6 or Slc16a3 or Slc16a4 or Slc16a5 or Slc16a7 or LOC101709038 or Slc16a8. PMID 12739169, 18305372.
- formate [cytosol] + pyruvate [extracellular] <=> formate [extracellular] + pyruvate [cytosol]. HMR_6016, encoded by Slc16a6 or Slc16a3 or Slc16a4 or Slc16a5 or Slc16a7 or LOC101709038 or Slc16a8. PMID 12739169.
- formate [cytosol] + propanoate [extracellular] <=> formate [extracellular] + propanoate [cytosol]. HMR_6037, encoded by Slc16a6 or Slc16a3 or Slc16a4 or Slc16a5 or Slc16a7 or LOC101709038 or Slc16a8. PMID 12739169.
- formate [extracellular] + L-lactate [cytosol] <=> formate [cytosol] + L-lactate [extracellular]. HMR_6038, encoded by Slc16a6 or Slc16a3 or Slc16a4 or Slc16a5 or Slc16a7 or LOC101709038 or Slc16a8. PMID 12739169.
- butyrate [cytosol] + formate [extracellular] <=> butyrate [extracellular] + formate [cytosol]. HMR_6039, encoded by Slc16a6 or Slc16a3 or Slc16a4 or Slc16a5 or Slc16a7 or LOC101709038 or Slc16a8. PMID 12739169.
- butyrate [cytosol] + propanoate [extracellular] <=> butyrate [extracellular] + propanoate [cytosol]. HMR_6043, encoded by Slc16a6 or Slc16a3 or Slc16a4 or Slc16a5 or Slc16a7 or LOC101709038 or Slc16a8. PMID 12739169.
- butyrate [extracellular] + L-lactate [cytosol] <=> butyrate [cytosol] + L-lactate [extracellular]. HMR_6048, encoded by Slc16a6 or Slc16a3 or Slc16a4 or Slc16a5 or Slc16a7 or LOC101709038 or Slc16a8. PMID 12739169.
- butyrate [cytosol] + retinoate [extracellular] <=> butyrate [extracellular] + retinoate [cytosol]. HMR_6051, encoded by Slc16a6 or Slc16a3 or Slc16a4 or Slc16a5 or Slc16a7 or LOC101709038 or Slc16a8. PMID 12739169.
- butyrate [extracellular] + Na+ [extracellular] <=> butyrate [cytosol] + Na+ [cytosol]. Butyrate Transport by Smct1, encoded by Slc5a8.
- butyrate [cytosol] + H+ [cytosol] <=> H+ [mitochondria] + butyrate [mitochondria]. Butyrate Mitochondrial Transport via Proton Symport, Reversible, encoded by LOC101709038.
- butyrate [extracellular] + H+ [extracellular] <=> butyrate [cytosol] + H+ [cytosol]. Butyrate Transport via Proton Symport, Reversible, encoded by LOC101709038. PMID 10510291, 11827462, 12739169, 7835905, 8476015, 9508842, 9649795, 9824713.
- formate [cytosol] + retinoate [extracellular] <=> formate [extracellular] + retinoate [cytosol]. HMR_6040, encoded by Slc16a6 or Slc16a3 or Slc16a4 or Slc16a5 or Slc16a7 or LOC101709038 or Slc16a8. PMID 12739169.
- propanoate [cytosol] + retinoate [extracellular] <=> propanoate [extracellular] + retinoate [cytosol]. HMR_6044, encoded by Slc16a6 or Slc16a3 or Slc16a4 or Slc16a5 or Slc16a7 or LOC101709038 or Slc16a8. PMID 12739169.
- propanoate [cytosol] + pyruvate [extracellular] <=> propanoate [extracellular] + pyruvate [cytosol]. HMR_6017, encoded by Slc16a6 or Slc16a3 or Slc16a4 or Slc16a5 or Slc16a7 or LOC101709038 or Slc16a8. PMID 12739169.
- L-lactate [cytosol] + propanoate [extracellular] <=> L-lactate [extracellular] + propanoate [cytosol]. HMR_6042, encoded by Slc16a6 or Slc16a3 or Slc16a4 or Slc16a5 or Slc16a7 or LOC101709038 or Slc16a8. PMID 12739169.
- L-lactate [cytosol] + retinoate [extracellular] <=> L-lactate [extracellular] + retinoate [cytosol]. HMR_6049, encoded by Slc16a6 or Slc16a3 or Slc16a4 or Slc16a5 or Slc16a7 or LOC101709038 or Slc16a8. PMID 12739169.
- L-lactate [extracellular] + Na+ [extracellular] => L-lactate [cytosol] + Na+ [cytosol]. HMR_8515, encoded by Slc5a8.
- L-lactate [cytosol] + urate [extracellular] => L-lactate [extracellular] + urate [cytosol]. HMR 9622, encoded by ENSHGLG00000018615.
- L-lactate [extracellular] + prostaglandin A2 [cytosol] <=> L-lactate [cytosol] + prostaglandin A2 [extracellular]. Transport of Prostaglandin A2, Lactate Antiport, no gene assigned. PMID 11997326.
- H+ [cytosol] + L-lactate [cytosol] <=> H+ [mitochondria] + L-lactate [mitochondria]. HMR_5411, encoded by LOC101709038. PMID 12811560, 18305372.
- H+ [cytosol] + L-lactate [cytosol] <=> H+ [peroxisome] + L-lactate [peroxisome]. HMR_3007, encoded by LOC101709038. PMID 12739169, 18305372.
- L-lactate [peroxisome] => L-lactate [cytosol]. Lactate Transport, no gene assigned.
- L-lactate [cytosol] => L-lactate [mitochondria]. Transport of L-Lactate via Diffusion, Mitochondrial (EC 2.3.1.21), encoded by Aqp9. PMID 12096044, 16126913, 9733774.
- L-lactate [extracellular] + prostaglandin J2 [cytosol] <=> L-lactate [cytosol] + prostaglandin J2 [extracellular]. Transport of Prostaglandin J2, Lactate Antiport, no gene assigned. PMID 11997326.
- L-lactate [extracellular] + prostaglandin E3 [cytosol] <=> L-lactate [cytosol] + prostaglandin E3 [extracellular]. Transport of Prostaglandin E3, Lactate Antiport, no gene assigned. PMID 11997326.
- 6-oxo-prostaglandin F1alpha [cytosol] + L-lactate [extracellular] <=> L-lactate [cytosol] + 6-oxo-prostaglandin F1alpha [extracellular]. Transport of 6-Oxo-Prostaglandin F1Alpha, Lactate Antiport, no gene assigned. PMID 11997326.
- 15-deoxy-PGD2 [cytosol] + L-lactate [extracellular] <=> L-lactate [cytosol] + 15-deoxy-PGD2 [extracellular]. Transport of 15-Deoxy-Pgd2, Antiport with Lactate, no gene assigned. PMID 11997326.
- prostaglandin E3 [cytosol] <=> prostaglandin E3 [extracellular]. HMR_6269, no gene assigned. PMID 12883891, 12856180, 11023036, 1554704, 18021224, 4553030, 793184, 8725559, 8781017, 12739169.
- prostaglandin J2 [cytosol] <=> prostaglandin J2 [extracellular]. Transport of Prostaglandin J2, Diffusion, no gene assigned.
- prostaglandin A2 [cytosol] <=> prostaglandin A2 [extracellular]. HMR_6260, no gene assigned. PMID 12883891, 12856180, 11023036, 1554704, 18021224, 4553030, 793184, 8725559, 8781017, 12739169.
- ATP [cytosol] + H2O [cytosol] + urate [cytosol] => ADP [cytosol] + H+ [cytosol] + Pi [cytosol] + urate [extracellular]. HMR_5446, encoded by Abcc4. PMID 16586096.
- urate [extracellular] => urate [cytosol]. HMR_9198, encoded by ENSHGLG00000017198.
- retinoate [cytosol] <=> retinoate [extracellular]. HMR_8721, no gene assigned.
- retinoate [cytosol] => retinoate [endoplasmic reticulum]. HMR_8722, no gene assigned.
- retinoate [cytosol] <=> retinoate [nucleus]. Retinoate Transport, Nuclear (EC 1.5.1.12), no gene assigned. PMID 1503811.
- propanoate [cytosol] => propanoate [mitochondria]. Propionate Transport, Diffusion, no gene assigned. PMID 8135845.
- Na+ [extracellular] + propanoate [extracellular] <=> Na+ [cytosol] + propanoate [cytosol]. Propionate Transport by Smct1, encoded by Slc5a8.
- propanoate [extracellular] => propanoate [cytosol]. Propionate Transport, Diffusion, no gene assigned. PMID 8135845.
- H+ [cytosol] + pyruvate [cytosol] => H+ [mitochondria] + pyruvate [mitochondria]. HMR_4926, encoded by ENSHGLG00000002493 or Mpc2 or Mpc1l. PMID 12739169, 18305372.
- acetoacetate [cytosol] + pyruvate [mitochondria] <=> acetoacetate [mitochondria] + pyruvate [cytosol]. HMR_5426, no gene assigned.
- H+ [cytosol] + pyruvate [cytosol] <=> H+ [peroxisome] + pyruvate [peroxisome]. HMR_4930, encoded by Slc16a6 or Slc16a3 or Slc16a4 or Slc16a5 or Slc16a7 or LOC101709038 or Slc16a8. PMID 12739169, 18305372.
- Na+ [extracellular] + pyruvate [extracellular] <=> Na+ [cytosol] + pyruvate [cytosol]. Pyruvate Transport by Smct1, encoded by Slc5a8.
- chloride [extracellular] + 2 formate [cytosol] => chloride [cytosol] + 2 formate [extracellular]. HMR_6529, encoded by Slc26a4.
- 2 chloride [extracellular] + formate [cytosol] => 2 chloride [cytosol] + formate [extracellular]. HMR_8670, encoded by Slc26a6.
- formate [cytosol] <=> formate [mitochondria]. HMR_4944, encoded by Slc19a1. PMID 11300510, 16171773, 18288723, 3768436, 911815.
- formate [cytosol] <=> formate [nucleus]. HMR_8871, no gene assigned.
- formate [cytosol] <=> formate [endoplasmic reticulum]. HMR_4942, encoded by Slc19a1. PMID 11300510, 16171773, 18288723, 3768436, 911815.
- acetate [cytosol] <=> acetate [mitochondria]. HMR_5292, encoded by ENSHGLG00000007331 or Slc16a9 or Slc16a13. PMID 11004451, 911815.
- acetate [cytosol] + H+ [cytosol] <=> acetate [mitochondria] + H+ [mitochondria]. Acetate Mitochondrial Transport via Proton Symport (EC 2.1.1.4), no gene assigned. PMID 10198029, 15755952.
- acetate [peroxisome] <=> acetate [cytosol]. HMR_9679, no gene assigned.
- acetate [cytosol] <=> acetate [Golgi apparatus]. HMR_8496, encoded by ENSHGLG00000007331 or Slc16a9 or Slc16a13.
- HCO3- [cytosol] <=> HCO3- [mitochondria]. Free Diffusion, no gene assigned. PMID 911815.
- glutathionyl-leukotriene C4 [cytosol] + HCO3- [cytosol] + Chenodeoxycholate [extracellular] => glutathionyl-leukotriene C4 [extracellular] + HCO3- [extracellular] + Chenodeoxycholate [cytosol]. Resistance-Nodulation-Cell Division (Rnd) Tcdb:2.A.60.1.14, encoded by Slco1a2. PMID 11076394, 11076396, 14579113.
- ATP [cytosol] + H2O [cytosol] + Chenodeoxycholate [cytosol] => ADP [cytosol] + H+ [cytosol] + Pi [cytosol] + Chenodeoxycholate [extracellular]. ATP-Binding Cassette (ABC) Tcdb:3.A.1.208.2, encoded by Abcc2. PMID 14716480, 15209530, 15297262.
- 2 Na+ [extracellular] + Chenodeoxycholate [extracellular] => 2 Na+ [cytosol] + Chenodeoxycholate [cytosol]. Glycoside-Pentoside-Hexuronide (Gph):Cation Symporter Tcdb:2.A.28.1.1, encoded by Slc10a1. PMID 11076396, 11819755, 17404808, 6384004.
- Chenodeoxycholate [cytosol] <=> Chenodeoxycholate [endoplasmic reticulum]. Facilitated Diffusion, no gene assigned. PMID 15975683.
- PAPS + Chenodeoxycholate => H+ + PAP + sulfochenodeoxycholate in the cytosol. Formation of Sulfochenodeoxycholate, encoded by LOC101704668 or LOC101704327. PMID 19131563, 16949895.
- HCO3- [cytosol] + S-glutathionyl-2-4-dinitrobenzene [cytosol] + Chenodeoxycholate [extracellular] => HCO3- [extracellular] + S-glutathionyl-2-4-dinitrobenzene [extracellular] + Chenodeoxycholate [cytosol]. Resistance-Nodulation-Cell Division (Rnd) Tcdb:2.A.60.1.14, encoded by Slco1a2. PMID 11076394, 11076396, 14579113.
- HCO3- [cytosol] + S-glutathionyl-ethacrynic acid [cytosol] + Chenodeoxycholate [extracellular] => HCO3- [extracellular] + S-glutathionyl-ethacrynic acid [extracellular] + Chenodeoxycholate [cytosol]. Resistance-Nodulation-Cell Division (Rnd) Tcdb:2.A.60.1.14, encoded by Slco1a2. PMID 11076394, 11076396, 14579113.
- HCO3- [cytosol] + S-glutathionyl-ethacrynic acid [cytosol] + 10-HETE [extracellular] => 10-HETE [cytosol] + HCO3- [extracellular] + S-glutathionyl-ethacrynic acid [extracellular]. Resistance-Nodulation-Cell Division (Rnd) Tcdb:2.A.60.1.5, encoded by LOC101703116. PMID 11076396, 14579113.
- coproporphyrin I [extracellular] + HCO3- [cytosol] => coproporphyrin I [cytosol] + HCO3- [extracellular]. Transport by OATP1B Carriers into Extracellular Space, encoded by LOC101703116. PMID 26383540.
- coproporphyrin I [cytosol] <=> coproporphyrin I [extracellular]. HMR_9649, no gene assigned.
- ATP [cytosol] + coproporphyrin I [cytosol] + H2O [cytosol] => ADP [cytosol] + coproporphyrin I [extracellular] + H+ [cytosol] + Pi [cytosol]. Transport by Atb Binding Cassette Transporter ABCc2 into Extracellular Space (EC 3.6.3.44), encoded by Abcc2. PMID 19656454.
- coproporphyrin III [extracellular] + HCO3- [cytosol] => coproporphyrin III [cytosol] + HCO3- [extracellular]. Transport by OATP1B Carriers into Extracellular Space (EC 3.6.3.44), encoded by LOC101703116 or ENSHGLG00000015264. PMID 26383540.
- coproporphyrin III [cytosol] <=> coproporphyrin III [extracellular]. HMR_9650, no gene assigned.
- ATP [cytosol] + coproporphyrin III [cytosol] + H2O [cytosol] => ADP [cytosol] + coproporphyrin III [extracellular] + H+ [cytosol] + Pi [cytosol]. Transport by Atb Binding Cassette Transporter ABCc2 into Extracellular Space, encoded by Abcc2 or Abcb6. PMID 19656454, 25573285.
- thyroxine [cytosol] <=> thyroxine [extracellular]. HMR_6055, encoded by Slc16a2 or Slco3a1 or Slco1c1 or LOC101703116 or Slco4a1. PMID 12883891, 12856180, 11023036, 1554704, 18021224, 4553030, 793184, 8725559, 8781017, 12739169.
- 2 ATP [cytosol] + 2 H2O [cytosol] + sulfate [cytosol] => 2 ADP [cytosol] + 2 H+ [cytosol] + 2 Pi [cytosol] + sulfate [extracellular]. HMR_1913, no gene assigned. PMID 15297262.
- 2 Na+ [extracellular] + sulfate [extracellular] => 2 Na+ [cytosol] + sulfate [cytosol]. HMR_7699, encoded by Slc13a4 or ENSHGLG00000019390.
- chloride [extracellular] + 2 sulfate [cytosol] => chloride [cytosol] + 2 sulfate [extracellular]. HMR_6530, encoded by Slc26a6.
- 3 Na+ [extracellular] + sulfate [extracellular] => 3 Na+ [cytosol] + sulfate [cytosol]. HMR_7700, encoded by ENSHGLG00000019390.
- sulfate [cytosol] <=> sulfate [lysosome]. HMR_7770, no gene assigned.
- sulfate [endoplasmic reticulum] <=> sulfate [cytosol]. HMR 9626, no gene assigned.
- ATP [cytosol] + H2O [cytosol] + sulfate [cytosol] => ADP [cytosol] + H+ [cytosol] + Pi [cytosol] + sulfate [extracellular]. Active Transport (EC 4.1.3.6), no gene assigned. PMID 15297262.
- oxalate [cytosol] + 2 sulfate [extracellular] => oxalate [extracellular] + 2 sulfate [cytosol]. HMR_8736, encoded by Slc26a6.
- sulfate [cytosol] + 5-hydroxyindoleacetate [extracellular] <=> 5-hydroxyindoleacetate [cytosol] + sulfate [extracellular]. Transport of 5-Hydroxyindoleacetate, encoded by Slc4a1.
- 2 H+ [extracellular] + sulfate [extracellular] => 2 H+ [cytosol] + sulfate [cytosol]. HMR_9590, encoded by Slc26a1 or Slc26a2.
- sulfate [cytosol] + quinolinate [extracellular] <=> quinolinate [cytosol] + sulfate [extracellular]. Transport of Quinolinic Acid, encoded by Slc22a6.
- methylmalonate [cytosol] + sulfate [extracellular] <=> sulfate [cytosol] + methylmalonate [extracellular]. Transport of Methylmalonate, Antiport with Sulphate, no gene assigned. PMID 18213522.
- methylmalonate [cytosol] + sulfite [extracellular] <=> sulfite [cytosol] + methylmalonate [extracellular]. Transport of Methylmalonate, Antiport with Sulphite, no gene assigned. PMID 18213522.
- methylmalonate [cytosol] + thiosulfate [extracellular] <=> thiosulfate [cytosol] + methylmalonate [extracellular]. Transport of Methylmalonate, Antiport with Thio-Sulphate, no gene assigned. PMID 18213522.
- methylmalonate [cytosol] + Pi [extracellular] <=> Pi [cytosol] + methylmalonate [extracellular]. Transport of Methylmalonate, Antiport with Phsophate, no gene assigned. PMID 18213522.
- Na+ [cytosol] + sulfite [cytosol] <=> Na+ [extracellular] + sulfite [extracellular]. HMR 3951, no gene assigned.
- 2 ferricytochrome C [mitochondria] + H2O [cytosol] + sulfite [cytosol] => 2 ferrocytochrome C [mitochondria] + 2 H+ [cytosol] + sulfate [cytosol]. HMR_4184 (EC 1.8.2.1), encoded by Suox. PMID 17459792.
- AKG [cytosol] + Indoxyl Sulfate [extracellular] => AKG [extracellular] + Indoxyl Sulfate [cytosol]. Indoxyl Sulfate Transport into the Kidney via Oat1 (Slc22A6), encoded by Slc22a6. PMID 21476605, 21343587, 21303967.
- AKG [extracellular] + 2-Hydroxy-Glutarate [cytosol] <=> AKG [cytosol] + 2-Hydroxy-Glutarate [extracellular]. Transport of 2-Hydroxy-Glutarate, Extracellular, Antiport, encoded by Slc22a8.
- AKG [extracellular] + Glutarate [cytosol] <=> AKG [cytosol] + Glutarate [extracellular]. Transport of Glutarate, Extracellular, Antiport, encoded by Slc22a8.
- AKG [cytosol] + 5-hydroxytryptophol [extracellular] <=> 5-hydroxytryptophol [cytosol] + AKG [extracellular]. Transport by Oat1/Oat3 into Extracellular Space, encoded by Slc22a6 or Slc22a8. PMID 14737013.
- ATP [cytosol] + GSH [cytosol] + H2O [cytosol] => ADP [cytosol] + GSH [mitochondria] + H+ [cytosol] + Pi [cytosol]. HMR_8771, no gene assigned.
- ATP [cytosol] + GSH [cytosol] + H2O [cytosol] => ADP [cytosol] + GSH [extracellular] + H+ [cytosol] + Pi [cytosol]. HMR_5442, encoded by Abcc5.
- GSH [cytosol] => GSH [peroxisome]. HMR_9014, no gene assigned.
- GSH [cytosol] <=> GSH [endoplasmic reticulum]. HMR_1035, no gene assigned.
- GSH [cytosol] => GSH [extracellular]. Utilized Transport (EC 1.8.1.9), no gene assigned. PMID 15845416.
- 2-aminoadipate 6-semialdehyde [cytosol] + L-2-aminoadipate [mitochondria] <=> 2-aminoadipate 6-semialdehyde [mitochondria] + L-2-aminoadipate [cytosol]. HMR_4738, no gene assigned.
- L-2-aminoadipate [extracellular] <=> L-2-aminoadipate [cytosol]. Transport of L-2-Aminoadipate, no gene assigned.
- acetoacetate [cytosol] + H+ [cytosol] => acetoacetate [mitochondria] + H+ [mitochondria]. HMR_4977, encoded by LOC101709038. PMID 12739169, 18305372.
- acetoacetate [cytosol] <=> acetoacetate [peroxisome]. Acetoacetate Intracellular Transport Unknown Mechanism (EC 2.3.1.16), no gene assigned.
- (R)-3-hydroxybutanoate [cytosol] + H+ [cytosol] => (R)-3-hydroxybutanoate [mitochondria] + H+ [mitochondria]. HMR_5016, encoded by LOC101709038. PMID 12739169, 18305372.
- (R)-3-hydroxybutanoate [mitochondria] + H+ [inner mitochondria] => (R)-3-hydroxybutanoate [cytosol] + H+ [mitochondria]. HMR_5015, no gene assigned.
- 2-hydroxybutyrate [extracellular] + H+ [extracellular] => 2-hydroxybutyrate [cytosol] + H+ [cytosol]. HMR_8075, encoded by Slc16a3 or Slc16a7 or LOC101709038.
- hydroxide [extracellular] + THF [cytosol] <=> hydroxide [cytosol] + THF [extracellular]. HMR_7685, encoded by Slc19a1. PMID 9602167.
- hydroxide [cytosol] + thiamin-P [extracellular] <=> hydroxide [extracellular] + thiamin-P [cytosol]. HMR_7686, encoded by Slc19a1. PMID 9602167.
- 3 hydroxide [extracellular] + thiamin-PPP [cytosol] => 3 hydroxide [cytosol] + thiamin-PPP [extracellular]. HMR_7687, encoded by Slc19a1. PMID 9602167.
- 20alpha-hydroxy-4-pregnen-3-one [extracellular] + hydroxide [cytosol] <=> 20alpha-hydroxy-4-pregnen-3-one [cytosol] + hydroxide [extracellular]. Hydroxyprogesterone Transport, Antiport, encoded by Slc19a1. PMID 17687501.
- 20alpha-hydroxy-4-pregnen-3-one [cytosol] <=> 20alpha-hydroxy-4-pregnen-3-one [extracellular]. HMR_7977, no gene assigned.
- 20alpha-hydroxy-4-pregnen-3-one [extracellular] + ATP [cytosol] + H2O [cytosol] + Na+ [extracellular] => 20alpha-hydroxy-4-pregnen-3-one [cytosol] + ADP [cytosol] + H+ [cytosol] + Na+ [cytosol] + Pi [cytosol]. Hydroxyprogesterone Transport, Active, no gene assigned. PMID 14980004.
- 4-coumarate [cytosol] + hydroxide [extracellular] <=> hydroxide [cytosol] + 4-coumarate [extracellular]. Transport of Trans-4-Coumarate, Extracellular, encoded by Slc22a11. PMID 21538853, 17229912.
- hydroxide [cytosol] + 5,10-methylene-THF [extracellular] <=> 5,10-methylene-THF [cytosol] + hydroxide [extracellular]. Transport by Rfc into Extracellular Space, encoded by Slc19a1. PMID 12852262.
- 5,10-methylene-THF [cytosol] <=> 5,10-methylene-THF [mitochondria]. HMR_3950, no gene assigned.
- 5,10-methylene-THF [cytosol] + ATP [cytosol] + H2O [cytosol] => ADP [cytosol] + H+ [cytosol] + Pi [cytosol] + 5,10-methylene-THF [extracellular]. Transport by ABCa11 into Extracellular Space, encoded by Abcc1 or Abcc4 or Abcc2 or Abcc5 or Abcb4. PMID 21568705.
- H+ [extracellular] + 5,10-methylene-THF [extracellular] => 5,10-methylene-THF [cytosol] + H+ [cytosol]. Transport by Pcet into Extracellular Space, encoded by Slc46a1. PMID 24653705, 23609145.
- 5,10-methylene-THF [extracellular] => 5,10-methylene-THF [cytosol]. Transport by Folr into Extracellular Space (EC 3.6.3.44), encoded by ENSHGLG00000013995. PMID 21568705.
- H2O [cytosol] + thiamin-P [extracellular] <=> H2O [extracellular] + thiamin-P [cytosol]. Thiamine Monophosphate Transport in via Anion Antiport, encoded by Slc19a1. PMID 10542220, 14770311.
- H2O [mitochondria] + thiamin-P [cytosol] <=> H2O [cytosol] + thiamin-P [mitochondria]. Thiamine Monophosphate Transport, Mitochondrial, no gene assigned. PMID 12014993, 9755848.
- thiamin-P [extracellular] <=> thiamin-P [cytosol]. Thiamine Monophosphate Transport (Passive - Red Blood Cell), no gene assigned. PMID 21749716.
- H2O [cytosol] + THF [extracellular] <=> H2O [extracellular] + THF [cytosol]. Tetrahydrofolate Transport via Anion Antiport, encoded by Slc19a1. PMID 11375437, 14770311.
- THF [cytosol] <=> THF [mitochondria]. HMR_3952, no gene assigned.
- THF [cytosol] <=> THF [lysosome]. HMR_8134, no gene assigned.
- chloride [extracellular] + Na+ [extracellular] => chloride [cytosol] + Na+ [cytosol]. HMR_6524, encoded by Slc12a3.
- 2 chloride [extracellular] + Na+ [extracellular] + NH4+ [extracellular] => 2 chloride [cytosol] + Na+ [cytosol] + NH4+ [cytosol]. HMR_6526, encoded by ENSHGLG00000003372 or Slc12a2 or Slc12a1.
- chloride [extracellular] + NH4+ [extracellular] => chloride [cytosol] + NH4+ [cytosol]. HMR_6527, encoded by Slc12a7 or Slc12a6 or Slc12a4.
- chloride [extracellular] + 2 iodide [cytosol] => chloride [cytosol] + 2 iodide [extracellular]. HMR_8671, encoded by Slc26a4.
- iodide [extracellular] + Na+ [extracellular] => iodide [cytosol] + Na+ [cytosol]. HMR 6989, encoded by Slc5a5.
- iodide [cytosol] => iodide [extracellular]. HMR_7739, encoded by Slc5a8.
- iodide [extracellular] + 2 Na+ [extracellular] => iodide [cytosol] + 2 Na+ [cytosol]. HMR_8924, encoded by Slc5a5.
- iodide [cytosol] <=> iodide [endoplasmic reticulum]. HMR_6990, no gene assigned.
- alanine [extracellular] + chloride [extracellular] + 2 Na+ [extracellular] => alanine [cytosol] + chloride [cytosol] + 2 Na+ [cytosol]. HMR_9591, encoded by Slc6a9.
- alanine [cytosol] + glycine [extracellular] <=> alanine [extracellular] + glycine [cytosol]. HMR_5458, encoded by Slc3a2 or ENSHGLG00000006160 or Slc7a5 or Slc7a10. PMID 14770309, 14770310.